5-phospho-alpha-D-ribose 1-diphosphate biosynthesis in Thermoactinomyces daqus

Class: Metabolic intermediate biosynthesis. Proteins placed by automatic annotation (unreviewed entries).

Sub-pathway: 5-phospho-alpha-D-ribose 1-diphosphate from D-ribose 5-phosphate (route I)
Step 1 of 1: ribose-phosphate diphosphokinase (EC 2.7.6.1). Genes: prs (H1164_05965, A0A7W1X980)
  D-ribose 5-phosphate + ATP = 5-phospho-alpha-D-ribose 1-diphosphate + AMP + H(+) [RHEA:15609]

Not placed at a step:
Member: phosphopentomutase (EC 5.4.2.7). Genes: deoB (H1164_08015, A0A7W1XA63)
  2-deoxy-alpha-D-ribose 1-phosphate = 2-deoxy-D-ribose 5-phosphate [RHEA:27658]
  alpha-D-ribose 1-phosphate = D-ribose 5-phosphate [RHEA:18793]
